# Lipid metabolism > phytosterol biosynthesis > phytosterol homeostasis

Organism: Durio zibethinus
Source: MapMan bin assignment (PLAZA 5.0)

Lipid metabolism > phytosterol biosynthesis > phytosterol homeostasis > regulatory protein (HISE1) (2):
Duzib052G0332, Duzib132G0532

Identifier: 5.5.5
Parent bin: Lipid metabolism > phytosterol biosynthesis
Child terms with annotated genes: Lipid metabolism > phytosterol biosynthesis > phytosterol homeostasis > regulatory protein (HISE1) (2)
